# Phytohormone action > salicylic acid > perception and signal transduction

Organism: Medicago truncatula
Source: MapMan bin assignment (PLAZA 5.0)

Phytohormone action > salicylic acid > perception and signal transduction > receptor protein (NPR3/4) (2):
Medtr2g028950, Medtr5g090770

Phytohormone action > salicylic acid > perception and signal transduction > receptor protein (NPR1) (1):
- Medtr2g039880

Identifier: 11.8.2
Parent bin: Phytohormone action > salicylic acid
Child terms with annotated genes: Phytohormone action > salicylic acid > perception and signal transduction > receptor protein (NPR3/4) (2); Phytohormone action > salicylic acid > perception and signal transduction > receptor protein (NPR1) (1)
